Pyrimidine metabolism in Ornithinibacillus halophilus IBRC M 10683
Subsystem of EMBL GEMs Ornithinibacillus halophilus IBRC M 10683, a genome-scale metabolic model of Ornithinibacillus halophilus IBRC M 10683. It holds 4 reactions and 4 genes.
The model file names no subsystems; reactions are grouped by the subsystem or pathway that their identifiers have in BiGG, VMH, KEGG or MetaCyc, so a group may be only a fragment of its pathway.

1. DCMP deaminase, EC 3.5.4.12
   DCMP + H+ + H2O <=> DUMP + Ammonium  (cytosol)
   Genes: WP_072887862.1

2. Pyrimidine-nucleoside phosphorylase (cytosine), EC 2.4.2.2
   Cytosine + Alpha-D-Ribose 1-phosphate => Cytidine + Phosphate  (cytosol)
   Genes: WP_072887458.1

3. ITP:cytidine 5'-phosphotransferase, EC 2.7.1.48
   Cytidine + ITP => CMP + H+ + IDP  (cytosol)
   Genes: WP_072887824.1

4. Uridine kinase (ITP:Uridine), EC 2.7.1.48
   ITP + Uridine => H+ + IDP + UMP  (cytosol)
   Genes: WP_072887824.1 or WP_072892162.1